Pathway: Ubiquinone and other terpenoid-quinone biosynthesis - Paraburkholderia hospita
KEGG pathway phs00130
Organism: Paraburkholderia hospita (Prokaryotes > Bacteria > Betaproteobacteria > Paraburkholderia)
The steps and any description are KEGG's general ones. This genome's genes are matched to them by orthology.
Class: Metabolism > Metabolism of cofactors and vitamins

Ubiquinone (UQ), also called coenzyme Q, and plastoquinone (PQ) are electron carriers in oxidative phosphorylation and photosynthesis, respectively. The quinoid nucleus of ubiquinone is derived from the shikimate pathway; 4-hydroxybenzoate is directly formed from chorismate in bacteria, while it can be formed from either chorismate or tyrosine in yeast. The following biosynthesis of terpenoid moiety involves reactions of prenylation, decarboxylation, and three hydroxylations alternating with three methylations. The order of these reactions are somewhat different between bacteria and yeast. Phylloquinone (vitamin K1), menaquinone (vitamin K2), and tocopherol (vitamin E) are fat-soluble vitamins. Phylloquinone is a compound present in all photosynthetic plants serving as a cofactor for photosystem I-mediated electron transport. Menaquinone is an obligatory component of the electron-transfer pathway in bacteria.

Ubiquinone biosynthesis, prokaryotes, chorismate (+ polyprenyl-PP) => ubiquinol (module M00117, complete in this genome):
Step 1: Chorismate <=> 4-Hydroxybenzoate. 4-Hydroxybenzoate + Pyruvate <=> Chorismate (R01302, EC 4.1.3.40). Catalysed by chorismate lyase: C2L64_11920, C2L64_49355.
Step 2: 4-Hydroxybenzoate + all-trans-Polyprenyl diphosphate => 4-Hydroxy-3-polyprenylbenzoate. all-trans-Polyprenyl diphosphate + 4-Hydroxybenzoate <=> 4-Hydroxy-3-polyprenylbenzoate + Diphosphate (R05000, EC 2.5.1.39). Catalysed by 4-hydroxybenzoate polyprenyltransferase: C2L64_15100.
Step 3: 4-Hydroxy-3-polyprenylbenzoate => 2-Polyprenylphenol. 2-Polyprenylphenol + CO2 <=> 4-Hydroxy-3-polyprenylbenzoate (R04985, EC 4.1.1.98). Catalysed by 4-hydroxy-3-polyprenylbenzoate decarboxylase: C2L64_03410; flavin prenyltransferase: C2L64_34805, C2L64_16225, C2L64_42090.
Step 4: 2-Polyprenylphenol => 2-Polyprenyl-6-hydroxyphenol. 2-Polyprenylphenol + NADPH + H+ + Oxygen <=> 2-Polyprenyl-6-hydroxyphenol + NADP+ + H2O (R08768, EC 1.14.13.240). Catalysed by 2-polyprenylphenol 6-hydroxylase: C2L64_16120.
Step 5: 2-Polyprenyl-6-hydroxyphenol => 2-Polyprenyl-6-methoxyphenol. 2-Polyprenyl-6-hydroxyphenol + S-Adenosyl-L-methionine <=> 2-Polyprenyl-6-methoxyphenol + S-Adenosyl-L-homocysteine (R08769, EC 2.1.1.222). Catalysed by 2-polyprenyl-6-hydroxyphenyl methylase / 3-demethylubiquinone-9 3-methyltransferase: C2L64_04095.
Step 6: 2-Polyprenyl-6-methoxyphenol => 2-Methoxy-6-all-trans-polyprenyl-1,4-benzoquinol. 2-Polyprenyl-6-methoxyphenol + Oxygen <=> 2-Methoxy-6-all-trans-polyprenyl-1,4-benzoquinol + H2O (R12658, EC 1.14.13.-). Catalysed by 2-octaprenyl-6-methoxyphenol hydroxylase: C2L64_15270.
Step 7: 2-Methoxy-6-all-trans-polyprenyl-1,4-benzoquinol => 5-Methoxy-2-methyl-3-(all-trans-polyprenyl)benzene-1,4-diol. S-Adenosyl-L-methionine + 2-Methoxy-6-all-trans-polyprenyl-1,4-benzoquinol <=> S-Adenosyl-L-homocysteine + 5-Methoxy-2-methyl-3-(all-trans-polyprenyl)benzene-1,4-diol (R09737, EC 2.1.1.201). Catalysed by demethylmenaquinone methyltransferase / 2-methoxy-6-polyprenyl-1,4-benzoquinol methylase: C2L64_02095.
Step 8: 5-Methoxy-2-methyl-3-(all-trans-polyprenyl)benzene-1,4-diol => 3-Demethylubiquinol. 5-Methoxy-2-methyl-3-(all-trans-polyprenyl)benzene-1,4-diol + Reduced acceptor + Oxygen <=> 3-Demethylubiquinol + Acceptor + H2O (R12067, EC 1.14.99.60). Catalysed by 3-demethoxyubiquinol 3-hydroxylase: C2L64_15960.
Step 9: 3-Demethylubiquinol => Ubiquinol. S-Adenosyl-L-methionine + 3-Demethylubiquinol <=> S-Adenosyl-L-homocysteine + Ubiquinol (R12657, EC 2.1.1.64). Catalysed by 2-polyprenyl-6-hydroxyphenyl methylase / 3-demethylubiquinone-9 3-methyltransferase: C2L64_04095.

Further reactions:
  Demethylmenaquinol => Menaquinol. Demethylmenaquinol + S-Adenosyl-L-methionine <=> Menaquinol + S-Adenosyl-L-homocysteine (R09736, EC 2.1.1.163). Catalysed by demethylmenaquinone methyltransferase / 2-methoxy-6-polyprenyl-1,4-benzoquinol methylase: C2L64_02095.
  Phylloquinone => Phylloquinol. Phylloquinone + NADH + H+ <=> Phylloquinol + NAD+ (R03816, EC 1.6.5.2). Catalysed by NAD(P)H dehydrogenase (quinone): C2L64_38715, C2L64_37125, C2L64_40725; NAD(P)H dehydrogenase (quinone): C2L64_05240, C2L64_28760, C2L64_17070, C2L64_40275; NAD(P)H dehydrogenase (quinone): C2L64_37475, C2L64_20800, C2L64_36105.
  Links 2-Polyprenyl-3-methyl-6-methoxy-1,4-benzoquinone and 2-Polyprenyl-3-methyl-5-hydroxy-6-methoxy-1,4-benzoquinone. 2-Polyprenyl-3-methyl-6-methoxy-1,4-benzoquinone + Reduced acceptor + Oxygen <=> 2-Polyprenyl-3-methyl-5-hydroxy-6-methoxy-1,4-benzoquinone + Acceptor + H2O (R08775, EC 1.14.13.-). Catalysed by 3-demethoxyubiquinol 3-hydroxylase: C2L64_15960.
  Menaquinone => Menaquinol. Menaquinone + H+ + NADH <=> Menaquinol + NAD+ (R02964, EC 1.6.5.2). Catalysed by NAD(P)H dehydrogenase (quinone): C2L64_38715, C2L64_37125, C2L64_40725; NAD(P)H dehydrogenase (quinone): C2L64_05240, C2L64_28760, C2L64_17070, C2L64_40275; NAD(P)H dehydrogenase (quinone): C2L64_37475, C2L64_20800, C2L64_36105.
  3-(4-Hydroxyphenyl)pyruvate => Homogentisate. 3-(4-Hydroxyphenyl)pyruvate + Oxygen <=> Homogentisate + CO2 (R02521, EC 1.13.11.27). Catalysed by 4-hydroxyphenylpyruvate dioxygenase: C2L64_31300, hppD (C2L64_17030).
  4-Hydroxybenzoyl-CoA => 4-Hydroxybenzoate. 4-Hydroxybenzoyl-CoA + H2O <=> 4-Hydroxybenzoate + CoA (R01301, EC 3.1.2.23). Catalysed by 4-hydroxybenzoyl-CoA thioesterase: C2L64_18740, C2L64_12775.
  2-Polyprenyl-6-methoxyphenol + Oxygen <=> 2-Polyprenyl-6-methoxy-1,4-benzoquinone + H2O (R08773, EC 1.14.13.-). Catalysed by 2-octaprenyl-6-methoxyphenol hydroxylase: C2L64_15270.
  2-Polyprenyl-6-methoxy-1,4-benzoquinone + S-Adenosyl-L-methionine <=> 2-Polyprenyl-3-methyl-6-methoxy-1,4-benzoquinone + S-Adenosyl-L-homocysteine (R08774). Catalysed by demethylmenaquinone methyltransferase / 2-methoxy-6-polyprenyl-1,4-benzoquinol methylase: C2L64_02095.

Compounds on the reference map, across all species:
L-Tyrosine; 4-Hydroxybenzoate; p-Coumaroyl-CoA; Chorismate; Geranyl diphosphate; Geranylgeranyl diphosphate; Ubiquinol; trans-Cinnamate; Homogentisate; 4-Coumarate; Menaquinone; Isochorismate; 3-(4-Hydroxyphenyl)pyruvate; Phylloquinone; alpha-Tocopherol; gamma-Tocopherol; 2-Succinylbenzoate; 4-Hydroxybenzoyl-CoA; 2-Succinylbenzoyl-CoA; Phylloquinol; 1,4-Dihydroxy-2-naphthoate; (R)-3-(4-Hydroxyphenyl)lactate; 4-(beta-D-Glucosyloxy)benzoate; all-trans-Nonaprenyl diphosphate; Phytyl diphosphate; 2-Polyprenylphenol; (1R,6R)-6-Hydroxy-2-succinylcyclohexa-2,4-diene-1-carboxylate; Menaquinol; all-trans-Polyprenyl diphosphate; 4-Hydroxy-3-polyprenylbenzoate; Vitamin K1 epoxide; Spirodilactone; Geranylhydroquinone; 2-Phytyl-1,4-naphthoquinone; delta-Tocopherol; beta-Tocopherol; alpha-Tocotrienol; beta-Tocotrienol; gamma-Tocotrienol; delta-Tocotrienol; 1,4-Dihydroxy-2-naphthoyl-CoA; 2-Methyl-6-phytylquinol; 2,3-Dimethyl-5-phytylquinol; 2-Succinyl-5-enolpyruvyl-6-hydroxy-3-cyclohexene-1-carboxylate; Plastoquinol-9; Futalosine; Dehypoxanthine futalosine; Cyclic dehypoxanthine futalosine; 1,4-Dihydroxy-6-naphthoate; Shikonin; 2-Polyprenyl-6-hydroxyphenol; 2-Polyprenyl-6-methoxyphenol; 3,4-Dihydroxy-5-polyprenylbenzoate; 3-Methoxy-4-hydroxy-5-polyprenylbenzoate; 2-Methyl-6-solanyl-1,4-benzoquinol; Geranyl-hydroxybenzoate; 3''-Hydroxy-geranylhydroquinone; Deoxyshikonin; Dihydroechinofuran; Dihydroshikonofuran; Demethylmenaquinol; 2-Methoxy-6-all-trans-polyprenyl-1,4-benzoquinol; 5-Methoxy-2-methyl-3-(all-trans-polyprenyl)benzene-1,4-diol; 2,3-Epoxymenaquinone; 6-Geranylgeranyl-2-methylbenzene-1,4-diol; 6-Geranylgeranyl-2,3-dimethylbenzene-1,4-diol; 3-[(1-Carboxyvinyl)oxy]benzoate; 6-Amino-6-deoxyfutalosine; Demethylphylloquinol; 3-Demethylubiquinol; 2-Carboxy-1,4-naphthoquinone

Modules complete in this genome:
  Ubiquinone biosynthesis, prokaryotes, chorismate (+ polyprenyl-PP) => ubiquinol (M00117)

Related pathways:
  Oxidative phosphorylation; Phenylalanine, tyrosine and tryptophan biosynthesis; Terpenoid backbone biosynthesis
